Serine biosynthesis in uncultured Candidatus Poseidoniales archaeon

Genome GCA_000246735.1 (Thermoplasmatota); 3 of 4 orthologous groups present.

- SerA, Phosphoglycerate dehydrogenase (COG0111; EC 1.1.1.95): MG2_1215 (EHR76803.1, 358 aa)
- SerB, Phosphoserine phosphatase (COG0560; EC 3.1.3.3): MG2_0277 (EHR75865.1, 253 aa), MG2_0963 (EHR76551.1, 261 aa), MG2_1414 (EHR77002.1, 229 aa)
- GlyA, Glycine/serine hydroxymethyltransferase (COG0112; EC 2.1.2.1): MG2_1204 (EHR76793.1, 416 aa)
Not found in this genome: SerC (COG1932)
